Cell cycle organisation > cell cycle control > regulation > regulatory factor (FBL17)
Petunia axillaris, MapMan bin assignment (PLAZA 5.0)

Identifier: 13.1.2.5
Parent bin: Cell cycle organisation > cell cycle control > regulation

Genes assigned to this bin (2):
- Peaxi162Scf00049g00208
- Peaxi162Scf01311g00024
